Terpenoid backbone biosynthesis - Syntrophus aciditrophicus
KEGG pathway sat00900
Organism: Syntrophus aciditrophicus (Prokaryotes > Bacteria > Thermodesulfobacteriota > Syntrophus)
Projected from a reference pathway through KEGG orthologs, so not all of it need apply to this organism.
Class: Metabolism > Metabolism of terpenoids and polyketides

Terpenoids, also known as isoprenoids, are a large class of natural products consisting of isoprene (C5) units. There are two biosynthetic pathways, the mevalonate pathway and the non-mevalonate pathway or the MEP/DOXP pathway, for the terpenoid building blocks: isopentenyl diphosphate (IPP) and dimethylallyl diphosphate (DMAPP). The action of prenyltransferases then generates higher-order building blocks: geranyl diphosphate (GPP), farsenyl diphosphate (FPP), and geranylgeranyl diphosphate (GGPP), which are the precursors of monoterpenoids (C10), sesquiterpenoids (C15), and diterpenoids (C20), respectively. Condensation of these building blocks gives rise to the precursors of sterols (C30) and carotenoids (C40). The MEP/DOXP pathway is absent in higher animals and fungi, but in green plants the MEP/DOXP and mevalonate pathways co-exist in separate cellular compartments. The MEP/DOXP pathway, operating in the plastids, is responsible for the formation of essential oil monoterpenes and linalyl acetate, some sesquiterpenes, diterpenes, and carotenoids and phytol. The mevalonate pathway, operating in the cytosol, gives rise to triterpenes, sterols, and most sesquiterpenes.

## C5 isoprenoid biosynthesis, non-mevalonate pathway (module M00096, partly present)
1) D-Glyceraldehyde 3-phosphate + Pyruvate <=> 1-Deoxy-D-xylulose 5-phosphate. Pyruvate + D-Glyceraldehyde 3-phosphate <=> 1-Deoxy-D-xylulose 5-phosphate + CO2 (R05636, EC 2.2.1.7). Catalysed by 1-deoxy-D-xylulose-5-phosphate synthase: SYN_02456.
2) 1-Deoxy-D-xylulose 5-phosphate => 2-C-Methyl-D-erythritol 4-phosphate. 2-C-Methyl-D-erythritol 4-phosphate + NADP+ <=> 1-Deoxy-D-xylulose 5-phosphate + NADPH + H+ (R05688, EC 1.1.1.267). Catalysed by 1-deoxy-D-xylulose-5-phosphate reductoisomerase: SYN_00916.
3) 2-C-Methyl-D-erythritol 4-phosphate => 4-(Cytidine 5'-diphospho)-2-C-methyl-D-erythritol. 2-C-Methyl-D-erythritol 4-phosphate + CTP <=> 4-(Cytidine 5'-diphospho)-2-C-methyl-D-erythritol + Diphosphate (R05633, EC 2.7.7.60). Catalysed by 2-C-methyl-D-erythritol 4-phosphate cytidylyltransferase: SYN_01401.
4) 4-(Cytidine 5'-diphospho)-2-C-methyl-D-erythritol => 2-Phospho-4-(cytidine 5'-diphospho)-2-C-methyl-D-erythritol. 4-(Cytidine 5'-diphospho)-2-C-methyl-D-erythritol + ATP <=> 2-Phospho-4-(cytidine 5'-diphospho)-2-C-methyl-D-erythritol + ADP (R05634, EC 2.7.1.148). Catalysed by 4-diphosphocytidyl-2-C-methyl-D-erythritol kinase: SYN_03046.
5) 2-Phospho-4-(cytidine 5'-diphospho)-2-C-methyl-D-erythritol => 2-C-Methyl-D-erythritol 2,4-cyclodiphosphate. 2-Phospho-4-(cytidine 5'-diphospho)-2-C-methyl-D-erythritol <=> 2-C-Methyl-D-erythritol 2,4-cyclodiphosphate + CMP (R05637, EC 4.6.1.12). Catalysed by 2-C-methyl-D-erythritol 2,4-cyclodiphosphate synthase: SYN_01400.
6) 2-C-Methyl-D-erythritol 2,4-cyclodiphosphate => 1-Hydroxy-2-methyl-2-butenyl 4-diphosphate. 2-C-Methyl-D-erythritol 2,4-cyclodiphosphate + 2 Reduced ferredoxin <=> 1-Hydroxy-2-methyl-2-butenyl 4-diphosphate + H2O + 2 Oxidized ferredoxin (R08689, EC 1.17.7.1). Catalysed by (E)-4-hydroxy-3-methylbut-2-enyl-diphosphate synthase: SYN_00906. Alternatively: 1-Hydroxy-2-methyl-2-butenyl 4-diphosphate + H2O + Oxidized flavodoxin <=> 2-C-Methyl-D-erythritol 2,4-cyclodiphosphate + Reduced flavodoxin (R10859, EC 1.17.7.3). Catalysed by (E)-4-hydroxy-3-methylbut-2-enyl-diphosphate synthase: SYN_00906.
7) 1-Hydroxy-2-methyl-2-butenyl 4-diphosphate => Isopentenyl diphosphate. Reaction R05884. No gene is listed for this step.
8) Isopentenyl diphosphate <=> Dimethylallyl diphosphate. Reaction R01123. No gene is listed for this step.

## C10-C20 isoprenoid biosynthesis, bacteria (module M00364, partly present)
1) Dimethylallyl diphosphate + Isopentenyl diphosphate => Geranyl diphosphate. Dimethylallyl diphosphate + Isopentenyl diphosphate <=> Diphosphate + Geranyl diphosphate (R01658, EC 2.5.1.1). Catalysed by geranylgeranyl diphosphate synthase, type II: SYN_02457.
2) Geranyl diphosphate + Isopentenyl diphosphate => trans,trans-Farnesyl diphosphate. Geranyl diphosphate + Isopentenyl diphosphate <=> Diphosphate + trans,trans-Farnesyl diphosphate (R02003, EC 2.5.1.10). Catalysed by geranylgeranyl diphosphate synthase, type II: SYN_02457.
3) trans,trans-Farnesyl diphosphate + Isopentenyl diphosphate => Geranylgeranyl diphosphate. trans,trans-Farnesyl diphosphate + Isopentenyl diphosphate <=> Diphosphate + Geranylgeranyl diphosphate (R02061, EC 2.5.1.29). Catalysed by geranylgeranyl diphosphate synthase, type II: SYN_02457.

## Further reactions
  Acetyl-CoA <=> Acetoacetyl-CoA. 2 Acetyl-CoA <=> CoA + Acetoacetyl-CoA (R00238, EC 2.3.1.9). Catalysed by acetyl-CoA C-acetyltransferase: SYN_01681, SYN_02642.
  trans,trans-Farnesyl diphosphate => di-trans,poly-cis-Undecaprenyl diphosphate. trans,trans-Farnesyl diphosphate + 8 Isopentenyl diphosphate <=> di-trans,poly-cis-Undecaprenyl diphosphate + 8 Diphosphate (R06447, EC 2.5.1.31). Catalysed by undecaprenyl diphosphate synthase: SYN_00918.
  trans,trans-Farnesyl diphosphate => all-trans-Octaprenyl diphosphate. trans,trans-Farnesyl diphosphate + 5 Isopentenyl diphosphate <=> all-trans-Octaprenyl diphosphate + 5 Diphosphate (R09248, EC 2.5.1.90). Catalysed by octaprenyl-diphosphate synthase: SYN_03252.
  S-Farnesyl protein => Protein C-terminal S-farnesyl-L-cysteine. S-Farnesyl protein + H2O <=> Protein C-terminal S-farnesyl-L-cysteine + Peptide (R09845, EC 3.4.24.84). Catalysed by STE24 endopeptidase: SYN_03230.

## Compounds on the reference map, across all species
Pyruvate; Acetyl-CoA; D-Glyceraldehyde 3-phosphate; Isopentenyl diphosphate; Dimethylallyl diphosphate; Acetoacetyl-CoA; Geranyl diphosphate; Geranylgeranyl diphosphate; (S)-3-Hydroxy-3-methylglutaryl-CoA; (R)-Mevalonate; trans,trans-Farnesyl diphosphate; (R)-5-Phosphomevalonate; (2E,6E)-Farnesol; (R)-5-Diphosphomevalonate; all-trans-Hexaprenyl diphosphate; cis-1,4-Polyisoprene; 2-trans,6-trans-Farnesal; all-trans-Nonaprenyl diphosphate; all-trans-Octaprenyl diphosphate; all-trans-Heptaprenyl diphosphate; Protein C-terminal S-farnesyl-L-cysteine; di-trans,poly-cis-Undecaprenyl diphosphate; Protein C-terminal S-farnesyl-L-cysteine methyl ester; Phytyl diphosphate; ditrans,polycis-Polyprenyl diphosphate; Polyprenol; 2-C-Methyl-D-erythritol 4-phosphate; 4-(Cytidine 5'-diphospho)-2-C-methyl-D-erythritol; 2-Phospho-4-(cytidine 5'-diphospho)-2-C-methyl-D-erythritol; 1-Deoxy-D-xylulose 5-phosphate; 2-C-Methyl-D-erythritol 2,4-cyclodiphosphate; 1-Hydroxy-2-methyl-2-butenyl 4-diphosphate; Isoprene; 2-cis,6-trans-Farnesyl diphosphate; all-trans-Decaprenyl diphosphate; trans,octacis-Decaprenyl diphosphate; Farnesylcysteine; 2-cis,6-cis-Farnesyl diphosphate; tritrans,heptacis-Undecaprenyl diphosphate; trans,polycis-Polyprenyl diphosphate; S-Farnesyl protein; trans,trans-Farnesyl phosphate; Isopentenyl phosphate; (R)-Mevalonate 3-phosphate; (R)-Mevalonate 3,5-bisphosphate; trans-Anhydromevalonate 5-phosphate

## Related pathways
  Glycolysis / Gluconeogenesis; Ubiquinone and other terpenoid-quinone biosynthesis; Cysteine and methionine metabolism
